UDP-alpha-D-glucuronate biosynthesis in Paenirhizobium daejeonense

Class: Nucleotide-sugar biosynthesis. Proteins placed by automatic annotation (unreviewed entries).

Sub-pathway: UDP-alpha-D-glucuronate from UDP-alpha-D-glucose
Step 1 of 1: UDP-glucose 6-dehydrogenase (EC 1.1.1.22). Genes: G6N76_13640 (A0A6M1S5W1)
  UDP-alpha-D-glucose + 2 NAD(+) + H2O = UDP-alpha-D-glucuronate + 2 NADH + 3 H(+) [RHEA:23596]
